Pathway: Glycerolipid metabolism - Candidatus Phytoplasma vitis
KEGG pathway pvh00561
Organism: Candidatus Phytoplasma vitis (Prokaryotes > Bacteria > Mycoplasmatota > Phytoplasma)
The steps and any description are KEGG's general ones. This genome's genes are matched to them by orthology.
Only part of this genome's gene assignments is listed here.
Class: Metabolism > Lipid metabolism

## Reactions
- Acyl phosphate + sn-Glycerol 3-phosphate => 1-Acyl-sn-glycerol 3-phosphate. Acyl phosphate + sn-Glycerol 3-phosphate <=> 1-Acyl-sn-glycerol 3-phosphate + Orthophosphate (R12241, EC 2.3.1.275). Catalysed by acyl phosphate:glycerol-3-phosphate acyltransferase: plsY (M6G77_01945).
- Acyl-[acyl-carrier protein] => Acyl phosphate. Acyl-[acyl-carrier protein] + Orthophosphate <=> Acyl phosphate + Acyl-carrier protein (R12240, EC 2.3.1.274). Catalysed by phosphate acyltransferase: plsX (M6G77_02515).
